7,8-dihydroneopterin triphosphate biosynthesis in Marinifilum flexuosum

Class: Cofactor biosynthesis. Proteins placed by automatic annotation (unreviewed entries).

Sub-pathway: 7,8-dihydroneopterin triphosphate from GTP
Step 1 of 1: GTP cyclohydrolase I (EC 3.5.4.16). Genes: folE (BXY64_0806, A0A419X816)
  GTP + H2O = 7,8-dihydroneopterin 3'-triphosphate + formate + H(+) [RHEA:17473]
